Organism: Bradyrhizobium icense. Proteins placed by automatic annotation (unreviewed entries).

Sub-pathway: acetate and pyruvate from L-glutamate
Step 2 of 4: methylaspartate ammonia-lyase (EC 4.3.1.2). Genes: LMTR13_26000 (A0A1B1UK02)
  (2S,3S)-3-methyl-L-aspartate = mesaconate + NH4(+) [RHEA:12829]

Pathway: L-glutamate degradation via mesaconate pathway (amino-acid degradation) in Bradyrhizobium icense.
